# Sesquiterpenoid and triterpenoid biosynthesis - Halorhabdus tiamatea
KEGG pathway hti00909
Organism: Halorhabdus tiamatea (Prokaryotes > Archaea > Methanobacteriota > Halorhabdus)
Genes are placed on KEGG's reference pathway by orthology. The organism may not use every step.
Only part of this genome's gene assignments is listed here.
Class: Metabolism > Metabolism of terpenoids and polyketides

Sesquiterpenoids (C15 terpenoids) are a group of terpenoids consisting of three isoprene units. They are derive from farnesyl diphosphate (FPP) and can be cyclized to produce various skeletal structures. Sesquiterpenoid biosynthesis begins with the loss of diphosphate from FPP under the action of sesquiterpene synthesis enzymes, generating an allylic cation that is highly susceptible to intramolecular attacks. Cyclization of the farnesyl cation may take place onto either of the remaining double bonds with the result that 6-, 10-, or 11-membered rings may be formed. Many sesquiterpenoids have been isolated from plants, fungi, marine organisms, and Streptomyces species. This map shows a few examples of acyclic and cyclic sesquiterpenoids.

Reactions
  trans,trans-Farnesyl diphosphate => Presqualene diphosphate. 2 trans,trans-Farnesyl diphosphate <=> Diphosphate + Presqualene diphosphate (R00702, EC 2.5.1.21). Catalysed by farnesyl-diphosphate farnesyltransferase: HTIA_0787.
  Presqualene diphosphate => Squalene. Presqualene diphosphate + NADPH + H+ <=> Diphosphate + Squalene + NADP+ (R02872, EC 2.5.1.21). Catalysed by farnesyl-diphosphate farnesyltransferase: HTIA_0787.
